Heme O biosynthesis in Marinicauda algicola

Class: Porphyrin-containing compound metabolism. Proteins placed by automatic annotation (unreviewed entries).

Sub-pathway: heme O from protoheme
Step 1 of 1: heme o synthase (EC 2.5.1.141). Genes: ctaB (E5163_15810, A0A4S2GW94)
  heme b + (2E,6E)-farnesyl diphosphate + H2O = Fe(II)-heme o + diphosphate [RHEA:28070]
